A KEGG organism pathway
Organism: Rhodoferax mekongensis (Prokaryotes > Bacteria > Betaproteobacteria > Rhodoferax)
Derived from the reference map by orthology, which does not show that the pathway is active here.

[Reaction sequence 1]
Step 1: Uracil <=> 5,6-Dihydrouracil. 5,6-Dihydrouracil + NAD+ <=> Uracil + NADH + H+ (R00977, EC 1.3.1.1). Catalysed by dihydropyrimidine dehydrogenase (NAD+) subunit PreT: RAN89_02280; dihydropyrimidine dehydrogenase (NAD+) subunit PreA: preA (RAN89_02285).
Step 2: 5,6-Dihydrouracil <=> 3-Ureidopropionate. 5,6-Dihydrouracil + H2O <=> 3-Ureidopropionate (R02269, EC 3.5.2.2). Catalysed by dihydropyrimidinase: hydA (RAN89_02290).
Step 3: 3-Ureidopropionate <=> beta-Alanine. 3-Ureidopropionate + H2O <=> beta-Alanine + CO2 + Ammonia (R00905, EC 3.5.1.6). Catalysed by beta-ureidopropionase / N-carbamoyl-L-amino-acid hydrolase: RAN89_02295, uraD (RAN89_17100).
Step 4: New starting compound: Thymine => (R)-5,6-Dihydrothymine. (R)-5,6-Dihydrothymine + NAD+ <=> Thymine + NADH + H+ (R11026, EC 1.3.1.1). Catalysed by dihydropyrimidine dehydrogenase (NAD+) subunit PreT: RAN89_02280; dihydropyrimidine dehydrogenase (NAD+) subunit PreA: preA.
Step 5: (R)-5,6-Dihydrothymine => (R)-3-Ureidoisobutyrate. (R)-5,6-Dihydrothymine + H2O <=> (R)-3-Ureidoisobutyrate (R03055, EC 3.5.2.2). Catalysed by dihydropyrimidinase: hydA.
Step 6: (R)-3-Ureidoisobutyrate => (R)-3-Amino-2-methylpropanoate. (R)-3-Ureidoisobutyrate + H2O <=> (R)-3-Amino-2-methylpropanoate + CO2 + Ammonia (R04666, EC 3.5.1.6). Catalysed by beta-ureidopropionase / N-carbamoyl-L-amino-acid hydrolase: RAN89_02295, uraD.

[Further reactions]
Propanoyl-CoA <=> Propenoyl-CoA. Electron-transferring flavoprotein + Propanoyl-CoA <=> Reduced electron-transferring flavoprotein + Propenoyl-CoA (R04432, EC 1.3.8.1). Catalysed by butyryl-CoA dehydrogenase: RAN89_18465.
Propenoyl-CoA <=> 3-Hydroxypropionyl-CoA. 3-Hydroxypropionyl-CoA <=> Propenoyl-CoA + H2O (R03045, EC 4.2.1.17). Catalysed by enoyl-CoA hydratase: RAN89_05795; 3-hydroxyacyl-CoA dehydrogenase / enoyl-CoA hydratase / 3-hydroxybutyryl-CoA epimerase: RAN89_11400.
3-Oxopropanoate => Acetyl-CoA. 3-Oxopropanoate + CoA + NAD+ <=> Acetyl-CoA + CO2 + NADH + H+ (R00705, EC 1.2.1.18, 1.2.1.27). Catalysed by malonate-semialdehyde dehydrogenase (acetylating) / methylmalonate-semialdehyde dehydrogenase: RAN89_02190, RAN89_06785.
3-Oxopropanoate => Acetyl-CoA. 3-Oxopropanoate + CoA + NADP+ <=> Acetyl-CoA + CO2 + NADPH + H+ (R00706, EC 1.2.1.18). Catalysed by malonate-semialdehyde dehydrogenase (acetylating) / methylmalonate-semialdehyde dehydrogenase: RAN89_02190, RAN89_06785.
3-Oxopropanoate <=> beta-Alanine. L-Alanine + 3-Oxopropanoate <=> Pyruvate + beta-Alanine (R00907, EC 2.6.1.18). Catalysed by beta-alanine--pyruvate transaminase: RAN89_02185.
beta-Alanine => Pantothenate. ATP + (R)-Pantoate + beta-Alanine <=> AMP + Diphosphate + Pantothenate (R02473, EC 6.3.2.1). Catalysed by pantoate--beta-alanine ligase: panC (RAN89_07810).
Malonyl-CoA => Acetyl-CoA. Malonyl-CoA <=> Acetyl-CoA + CO2 (R00233, EC 4.1.1.9). Catalysed by malonyl-CoA decarboxylase: RAN89_10380.
3-Aminopropanal => beta-Alanine. 3-Aminopropanal + NAD+ + H2O <=> beta-Alanine + NADH + H+ (R00904, EC 1.2.1.3). Catalysed by aldehyde dehydrogenase (NAD+): RAN89_11155.
4-Aminobutyraldehyde => 4-Aminobutanoate. 4-Aminobutyraldehyde + NAD+ + H2O <=> 4-Aminobutanoate + NADH + H+ (R02549, EC 1.2.1.3). Catalysed by aldehyde dehydrogenase (NAD+): RAN89_11155.

Name of this pathway: beta-Alanine metabolism - Rhodoferax mekongensis
KEGG pathway rmk00410
Class: Metabolism > Metabolism of other amino acids

[Modules complete in this genome]
Pyrimidine degradation, uracil => beta-alanine, thymine => 3-aminoisobutanoate (M00046)
